Biosynthesis of unsaturated fatty acids - Xanthomonas medicagonis
KEGG pathway xmd01040
Organism: Xanthomonas medicagonis (Prokaryotes > Bacteria > other Gammaproteobacteria > Xanthomonas)
The steps and any description are KEGG's general ones. This genome's genes are matched to them by orthology.
Only part of this genome's gene assignments is listed here.
Class: Metabolism > Lipid metabolism

## Reactions
- Palmitoyl-CoA => Hexadecanoic acid. Palmitoyl-CoA + H2O <=> CoA + Hexadecanoic acid (R01274, EC 3.1.2.2, 3.1.2.20, 3.1.2.-). Catalysed by acyl-CoA thioesterase I: AB3X07_18450, AB3X07_19355; acyl-CoA thioesterase II: tesB (AB3X07_16345).
- Stearoyl-CoA => Oleoyl-CoA. Stearoyl-CoA + 2 Ferrocytochrome b5 + Oxygen + 2 H+ <=> Oleoyl-CoA + 2 Ferricytochrome b5 + 2 H2O (R02222, EC 1.14.19.1). Catalysed by stearoyl-CoA desaturase (Delta-9 desaturase): AB3X07_15465, AB3X07_22880.
- Palmitoyl-CoA => Palmitoleoyl-CoA. Palmitoyl-CoA + 2 Ferrocytochrome b5 + Oxygen + 2 H+ <=> Palmitoleoyl-CoA + 2 Ferricytochrome b5 + 2 H2O (R12173, EC 1.14.19.1). Catalysed by stearoyl-CoA desaturase (Delta-9 desaturase): AB3X07_15465, AB3X07_22880.
